Organism: Halopelagius longus. Proteins placed by automatic annotation (unreviewed entries).

Member: 2-phospho-L-lactate guanylyltransferase (EC 2.7.7.68). Genes: cofC (DWB78_11320, A0A1H0Y3G0)
  (2S)-2-phospholactate + GTP + H(+) = (2S)-lactyl-2-diphospho-5'-guanosine + diphosphate [RHEA:63424]
Member: 2-phospho-L-lactate transferase (EC 2.7.8.28). Genes: cofD (DWB78_13730, A0A1H0YVJ1)
  (2S)-lactyl-2-diphospho-5'-guanosine + 7,8-didemethyl-8-hydroxy-5-deazariboflavin = oxidized coenzyme F420-0 + GMP + H(+) [RHEA:63444]

Pathway: coenzyme F420 biosynthesis (cofactor biosynthesis) in Halopelagius longus.
